Paraburkholderia_fungorum_MAG_01_testmultiplegenomes (TheMEMOLab/SalmonMicrobialGenomeAtlas_SMGA): Pyrimidine synthesis
Organism: Paraburkholderia fungorum
5 reactions and 8 genes.

reaction | equation | compartment | EC | gene rule | PMID
CBPS: Carbamoyl-Phosphate Synthase (Glutamine-Hydrolysing) | 2 ATP + L-glutamine + H2O + Bicarbonate -> 2 ADP + Carbamoyl phosphate + L-glutamate + 2 H+ + phosphate | cytosol | 6.3.5.5 | Paraburkholderia_fungorum_MAG_01__testmultiplegenomes.RAST.CDS.443 and Paraburkholderia_fungorum_MAG_01__testmultiplegenomes.RAST.CDS.442 | -
ASPCT: aspartate carbamoyltransferase | L-aspartate + Carbamoyl phosphate -> N-Carbamoyl-L-aspartate + H+ + phosphate | cytosol | 2.1.3.2 | Paraburkholderia_fungorum_MAG_01__testmultiplegenomes.RAST.CDS.2291 | -
DHORTS: Dihydroorotase | (S)-dihydroorotate + H2O <-> N-Carbamoyl-L-aspartate + H+ | cytosol | 3.5.2.3 | Paraburkholderia_fungorum_MAG_01__testmultiplegenomes.RAST.CDS.2292 or Paraburkholderia_fungorum_MAG_01__testmultiplegenomes.RAST.CDS.2084 or Paraburkholderia_fungorum_MAG_01__testmultiplegenomes.RAST.CDS.1837 | -
OROTPT: Orotidine-5-phosphate pyrophosphate phosphoribosyltransferase | Orotate + 5-Phospho-alpha-D-ribose 1-diphosphate -> Orotidine 5-phosphate + Diphosphate | cytosol | - | Paraburkholderia_fungorum_MAG_01__testmultiplegenomes.RAST.CDS.831 | -
OMPDC: Orotidine-5-Phosphate Decarboxylase | H+ + Orotidine 5-phosphate -> CO2 + UMP | cytosol | 4.1.1.23 | Paraburkholderia_fungorum_MAG_01__testmultiplegenomes.RAST.CDS.2040 | -

Genes: Paraburkholderia_fungorum_MAG_01__testmultiplegenomes.RAST.CDS.2291, Paraburkholderia_fungorum_MAG_01__testmultiplegenomes.RAST.CDS.443, Paraburkholderia_fungorum_MAG_01__testmultiplegenomes.RAST.CDS.442, Paraburkholderia_fungorum_MAG_01__testmultiplegenomes.RAST.CDS.2292, Paraburkholderia_fungorum_MAG_01__testmultiplegenomes.RAST.CDS.2084, Paraburkholderia_fungorum_MAG_01__testmultiplegenomes.RAST.CDS.1837, Paraburkholderia_fungorum_MAG_01__testmultiplegenomes.RAST.CDS.2040, Paraburkholderia_fungorum_MAG_01__testmultiplegenomes.RAST.CDS.831